Organism: Cryobacterium lactosi. Proteins placed by automatic annotation (unreviewed entries).

Sub-pathway: L-threonine from L-aspartate
Step 1 of 5: aspartate kinase (EC 2.7.2.4). Genes: E3T61_20505 (A0A4R9BIP4)
  L-aspartate + ATP = 4-phospho-L-aspartate + ADP [RHEA:23776]
Step 2 of 5: aspartate-semialdehyde dehydrogenase (EC 1.2.1.11). Genes: asd (E3T61_20500, A0A4V3IW81)
  L-aspartate 4-semialdehyde + phosphate + NADP(+) = 4-phospho-L-aspartate + NADPH + H(+) [RHEA:24284]
Step 3 of 5: homoserine dehydrogenase (EC 1.1.1.3). Genes: E3T61_16810 (A0A4R9BJN1)
  L-homoserine + NAD(+) = L-aspartate 4-semialdehyde + NADH + H(+) [RHEA:15757]
  L-homoserine + NADP(+) = L-aspartate 4-semialdehyde + NADPH + H(+) [RHEA:15761]
Step 4 of 5: homoserine kinase (EC 2.7.1.39). Genes: thrB (E3T61_16820, A0A4R9BJP0)
  L-homoserine + ATP = O-phospho-L-homoserine + ADP + H(+) [RHEA:13985]
Step 5 of 5: threonine synthase (EC 4.2.3.1). Genes: E3T61_16815 (A0A4R9BJ45)
  O-phospho-L-homoserine + H2O = L-threonine + phosphate [RHEA:10840]

Pathway: L-threonine biosynthesis (amino-acid biosynthesis) in Cryobacterium lactosi.
